EMBL GEMs Legionella cherrii ORW: genome-scale metabolic model of Legionella cherrii ORW
Built automatically with CarveMe from the RefSeq genome (Machado et al. 2018, PMID 30192979).

The model has 1452 reactions, 1072 metabolites and 617 genes. Metabolites by compartment: cytosol 765, periplasm 170, extracellular space 137.
The model file names no subsystems; reactions are grouped by the subsystem or pathway that their identifiers have in BiGG, VMH, KEGG or MetaCyc, so a group may be only a fragment of its pathway.

Subsystems (reactions, genes):
- Exchange and demand reactions: 137, 0
- Glycerophospholipid metabolism: 124, 19
- Cofactor and Prosthetic Group Biosynthesis: 113, 100
- Transport, Inner Membrane: 107, 36
- Cell Envelope Biosynthesis: 102, 37
- Nucleotide Salvage Pathway: 91, 57
- Transport, Outer Membrane Porin: 63, 2
- Membrane Lipid Metabolism: 56, 34
- Alternate Carbon Metabolism: 53, 44
- Transport: 45, 33
- Arginine and proline metabolism: 27, 22
- Transport, extracellular: 26, 12
- Murein Recycling: 25, 18
- PHAs Metabolism: 24, 3
- Inorganic Ion Transport and Metabolism: 24, 13
- Transport, Outer Membrane: 23, 7
- Purine and Pyrimidine Biosynthesis: 23, 20
- Tyrosine, Tryptophan, and Phenylalanine Metabolism: 20, 23
- Oxidative Phosphorylation: 20, 27
- Lipopolysaccharide Biosynthesis / Recycling: 19, 18
- Reactions with no subsystem: 18, 9
- Lysine metabolism: 16, 8
- Methionine Metabolism: 16, 5
- Threonine and Lysine Metabolism: 14, 15
- Histidine metabolism: 14, 15
- Murein Biosynthesis: 12, 7
- Citric Acid Cycle: 11, 17
- Cysteine Metabolism: 11, 14
- Glycolysis / Gluconeogenesis: 10, 12
- Valine, leucine, and isoleucine metabolism: 9, 3
- Fatty Acid Metabolism: 9, 1
- Folate Metabolism: 9, 7
- Glycine and Serine Metabolism: 9, 8
- Pentose phosphate pathway: 9, 10
- Pyruvate metabolism: 8, 9
- Alanine and Aspartate Metabolism: 8, 11
- 4 hydroxyphenylacetate catabolism: 6, 2
- Tyrosine metabolism: 6, 4
- Lipids: 6, 3
- Nitrogen metabolism: 5, 4
- Pyrimidine metabolism: 5, 4
- Valine, leucine and isoleucine degradation: 5, 3
- Fatty acid activation: 5, 3
- Anaplerotic Reactions: 5, 6
- Aromatic Compound degradation: 4, 1
- Putative Transporters: 4, 3
- Glutamate metabolism: 4, 6
- Amino acids and related molecules: 4, 2
- NAD Metabolism: 4, 2
- Fatty Acid Degradation: 3, 5
- Butanoate metabolism: 3, 3
- Lysine biosynthesis: 3, 2
- TCA cycle: 3, 2
- Glycine, serine and threonine metabolism: 3, 1
- Sterol Biosynthesis: 3, 1
- Carbohydrates and related molecules: 3, 1
- Glycine, serine, alanine, and threonine metabolism: 3, 2
- Methylglyoxal Metabolism: 3, 2
- Vitamins and Cofactor Biosynthesis: 2, 2
- Propanoate metabolism: 2, 2
- Amino Acid Metabolism: 2, 2
- Glycerolipid metabolism: 2, 2
- Tryptophan metabolism: 2, 3
- Nucleotide Metabolism: 2, 2
- Nucleotides: 2, 1
- cyanophycin metabolism: 2, 2
- Folate biosynthesis: 2, 1
- Riboflavin metabolism: 2, 2
- Polyprenyl Metabolism: 2, 1
- Energy Metabolism: 2, 2
- Glyoxylate and dicarboxylate metabolism: 2, 2
- Biomass and maintenance functions: 2, 4
- Gluconeogenesis: 2, 1
- Benzoate degradation: 1, 1
- Thiamine metabolism: 1, 0
- Coenzymes and prosthetic groups: 1, 0
- IMP Biosynthesis: 1, 2
- Redox Metabolism: 1, 1
- Purine metabolism: 1, 0
- ATP-driven transport: 1, 3
- Other Amino Acid Metabolism: 1, 1
- Other function: 1, 1
- Tetrahydrobiopterin: 1, 0
- Methane metabolism: 1, 1
- Respiratory chain: 1, 2
- Central Metabolism: 1, 1
- Glutathione metabolism: 1, 1
- Terpenoid backbone biosynthesis: 1, 1
- 1 2 Propanediol Catabolism: 1, 1
- Inositol Metabolism: 1, 1
- Nicotinate and nicotinamide metabolism: 1, 1
- Other: 1, 0
- Nitrite metabolism: 1, 1
- Homogentisate Pathway: 1, 1
- Respiration: 1, 1
- Nucleotides and nucleic acids: 1, 1
- Vitamin B6 metabolism: 1, 2
- Pyridoxine Metabolism: 1, 1
- Sulfur metabolism: 1, 0
- Cofactor and Prosthetic Group Metabolism: 1, 4

Biomass reaction Biomass reaction: 0.000215957 10-Formyltetrahydrofolate + 0.497466 L-Alanine + 0.000215957 S-Adenosyl-L-methionine + 0.286451 L-Arginine + 0.233442 L-Asparagine + 0.233442 L-Aspartate + 52.4155 ATP + 0.00504062 Calcium + 0.00504062 Chloride + 0.000557809 Coenzyme A + 9.68419e-05 Co2+ + 0.129292 CTP + 0.000686609 Cu2+ + 0.0886878 L-Cysteine + 0.0253397 DATP + 0.0261638 DCTP + 0.0261638 DGTP + 0.0253397 DTTP + 0.000215957 Flavin adenine dinucleotide oxidized + 0.00650293 Fe2+ + 0.00756142 Fe3+ + 0.254849 L-Glutamine + 0.254849 L-Glutamate + 0.59329 Glycine + 0.208303 GTP + 47.0666 H2O + 0.0917461 L-Histidine + 0.281354 L-Isoleucine + 0.189029 Potassium + 0.436303 L-Leucine + 0.332324 L-Lysine + 0.148832 L-Methionine + 0.00840103 Magnesium + 0.000215957 5,10-Methylenetetrahydrofolate + 0.000669178 Mn2+ + 9.68419e-05 Menaquinol 8 + 0.00177318 Nicotinamide adenine dinucleotide + 0.000432883 Nicotinamide adenine dinucleotide phosphate + 0.179414 L-Phenylalanine + 0.214074 L-Proline + 0.000215957 Pyridoxal 5'-phosphate + 0.000215957 Riboflavin + 0.208977 L-Serine + 0.004201 Sulfate + 0.000215957 5,6,7,8-Tetrahydrofolate + 0.000215957 Thiamine diphosphate + 0.245675 L-Threonine + 0.0550478 L-Tryptophan + 0.133541 L-Tyrosine + 0.0968419 Undecaprenyl-diphospho-N-acetylmuramoyl-(N-acetylglucosamine)-L-ala-D-glu-meso-2,6-diaminopimeloyl-D-ala-D-ala + 0.139553 UTP + 0.409798 L-Valine + 0.000330231 Zinc => 52.2462 ADP + 52.2462 H+ + 52.242 Phosphate + 0.749462 Diphosphate